Viral life cycle - HIV-1 - Falco cherrug (Saker falcon)
KEGG pathway fch03250
Organism: Falco cherrug (Saker falcon) (Eukaryotes > Animals > Birds > Falconiformes)
Projected from a reference pathway through KEGG orthologs, so not all of it need apply to this organism.
Class: Genetic Information Processing > Information processing in viruses

[Interactions and regulation (reference wiring, genes placed by orthology)]
HGS binds TSG101.
PPIA binds TNPO3.
TNPO3 binds CPSF7/CPSF6.
CPSF7/CPSF6 binds TNPO3.
TNPO3 binds PPIA.
RAN binds XPO1.
AFF4 binds CCNT1/CCNT2, ELL2/ELL and MLLT1/MLLT3.

[Genes]
102058232: C-C chemokine receptor type 2 [K04180]
102058061: C-C chemokine receptor type 5-like [K04180]
102053209: C-C chemokine receptor type 5-like [K04180]
CXCR4 (102055350): C-X-C chemokine receptor type 4 [K04189]
102056138: T-cell surface glycoprotein CD4 [K06454]
MAP1B (102054054): microtubule-associated protein 1B isoform X1 [K10429]
MAP1S (102054241): microtubule-associated protein 1S [K10429]
MAP1A (102047658): microtubule-associated protein 1A [K10429]
FEZ1 (102051077): fasciculation and elongation protein zeta-1 [K25663]
BICD2 (102049435): protein bicaudal D homolog 2 [K18739]
BICD1 (102056438): protein bicaudal D homolog 1 isoform X1 [K18739]
SAMHD1 (102050439): deoxynucleoside triphosphate triphosphohydrolase SAMHD1 [K22544; EC 3.1.5.-]
PSIP1 (102050860): PC4 and SFRS1-interacting protein [K25057]
PIN1 (102057559): peptidyl-prolyl cis-trans isomerase NIMA-interacting 1 [K09578; EC 5.2.1.8]
SMARCB1 (102050129): SWI/SNF-related matrix-associated actin-dependent regulator of chromatin subfamily B member 1 isoform X1 [K11648]
PPIA (102051116): peptidyl-prolyl cis-trans isomerase A [K03767; EC 5.2.1.8]
CPSF7 (102056603): cleavage and polyadenylation specificity factor subunit 7 [K14398]
CPSF6 (102051227): cleavage and polyadenylation specificity factor subunit 6 [K14398]
TNPO3 (102049281): transportin-3 isoform X1 [K15436]
102050798: interferon-induced GTP-binding protein Mx-like isoform X2 [K14754]
RGPD4 (102050104): ranBP2-like and GRIP domain-containing protein 3 [K12172; EC 2.3.2.-]
NUP153 (102058878): nuclear pore complex protein Nup153 [K14296]
CREBBP (102056653): LOW QUALITY PROTEIN: CREB-binding protein [K04498; EC 2.3.1.48]
EP300 (102045802): histone acetyltransferase p300 isoform X2 [K04498; EC 2.3.1.48]
KAT2A (102046828): histone acetyltransferase KAT2A [K06062; EC 2.3.1.48]
KAT2B (102057415): histone acetyltransferase KAT2B isoform X1 [K06062; EC 2.3.1.48]
CCNT1 (102050500): cyclin-T1 [K15188]
CCNT2 (102059611): cyclin-T2 isoform X1 [K15188]
AFF4 (102049419): AF4/FMR2 family member 4 isoform X1 [K15185]
ELL2 (102048412): RNA polymerase II elongation factor ELL2 [K15183]
ELL (102059712): RNA polymerase II elongation factor ELL [K15183]
MLLT1 (102047039): protein ENL isoform X2 [K15187]
MLLT3 (102052840): protein AF-9 isoform X1 [K15187]
NELFA (102059996): negative elongation factor A [K15179]
NELFB (102058733): negative elongation factor B [K15180]
NELFCD (102059768): negative elongation factor C/D isoform X1 [K15181]
SUPT4H1 (102051880): transcription elongation factor SPT4 [K15171]
102047051: LOW QUALITY PROTEIN: transcription elongation factor SPT5-like [K15172]
XPO1 (102055517): exportin-1 isoform X1 [K14290]
RAN (102059089): GTP-binding nuclear protein Ran [K07936]
FURIN (102047991): furin isoform X1 [K01349; EC 3.4.21.75]
SERINC3 (102050801): serine incorporator 3 [K25661]
SERINC5 (102049273): serine incorporator 5 [K25655]
HGS (102053104): hepatocyte growth factor-regulated tyrosine kinase substrate [K12182]
TSG101 (102059288): tumor susceptibility gene 101 protein isoform X1 [K12183]
CHMP6 (102050040): charged multivesicular body protein 6 [K12195]
CHMP4B (102052695): charged multivesicular body protein 4b [K12194]
PDCD6IP (102053364): programmed cell death 6-interacting protein [K12200]
VPS4B (102054435): vacuolar protein sorting-associated protein 4B [K12196]
VPS4A (102049796): vacuolar protein sorting-associated protein 4A [K12196]
